# Exopolysaccharide biosynthesis - Caldicellulosiruptor kronotskyensis
KEGG pathway ckn00543
Organism: Caldicellulosiruptor kronotskyensis (Prokaryotes > Bacteria > other Bacillota > Caldicellulosiruptor)
Derived from the reference map by orthology, which does not show that the pathway is active here.
Class: Metabolism > Glycan biosynthesis and metabolism

Genes
* Calkro_1102: glycosyl transferase group 1 [K20999]
* Calkro_2184: glycosyl transferase family 2 [K11936; EC 2.4.1.-]
* Calkro_0392: serine O-acetyltransferase [K00640; EC 2.3.1.30]
